Nicotine biosynthesis in Camellia sinensis var. sinensis

Class: Alkaloid biosynthesis. Proteins placed by automatic annotation (unreviewed entries).

Member: nicotinate-nucleotide diphosphorylase (carboxylating) (EC 2.4.2.19). Genes: TEA_015785 (A0A4S4E4P3), TEA_026681 (A0A4V3WQD9)
  nicotinate beta-D-ribonucleotide + CO2 + diphosphate = quinolinate + 5-phospho-alpha-D-ribose 1-diphosphate + 2 H(+) [RHEA:12733]
